Archaeal ribosomal proteins in Trichlorobacter lovleyi IAE

Genome GCF_015239775.1 (Thermodesulfobacteriota); 1 of 33 orthologous groups present.

- Rpl7Ae, Ribosomal protein L7Ae (RNA K-turn-binding protein) (COG1358): FY034_RS07110 (WP_265554737.1, 203 aa)
Not found in this genome: RPP1A (COG2058), RPL13 (COG4352), RPL14A (COG2163), RPL15A (COG1632), RPL18A (COG1727), RPL19A (COG2147), RPL20A (COG2157), RPL21A (COG2139), RPL24A (COG2075), RPL30E (COG1911), RPL31A (COG2097), Rpl32e (COG1717), RPL34A (COG2174), Rpl35A (COG2451), RPL43A (COG1997), RPL37A (COG2126), RPL39 (COG2167), RPL40A (COG1552), RPL42A (COG1631), RPS3A (COG1890), RPS4A (COG1471), RPS6A (COG2125), RPS8A (COG2007), RPS17A (COG1383), RPS19A (COG2238), RPS24A (COG2004), RPS25 (COG4901), RPS26B (COG4830), RPS27ae (COG1998), RPS27A (COG2051), RPS28A (COG2053), RPS30 (COG4919)
